One subsystem of EMBL GEMs Mailhella massiliensis Marseille P3199, a genome-scale metabolic model of Mailhella massiliensis Marseille P3199: 20 reactions and 23 genes.
The model file names no subsystems; reactions are grouped by the subsystem or pathway that their identifiers have in BiGG, VMH, KEGG or MetaCyc, so a group may be only a fragment of its pathway.

- D-Erythrose 4-phosphate + H2O + Phosphoenolpyruvate -> 2-Dehydro-3-deoxy-D-arabino-heptonate 7-phosphate + Phosphate in the cytosol. 3-deoxy-D-arabino-heptulosonate 7-phosphate synthetase (EC 2.5.1.54), no gene assigned.
- 2-Dehydro-3-deoxy-D-arabino-heptonate 7-phosphate -> 3-Dehydroquinate + Phosphate in the cytosol. 3-dehydroquinate synthase (EC 4.2.3.4), no gene assigned.
- 3-Dehydroquinate -> 3-Dehydroshikimate + H2O in the cytosol. 3-dehydroquinate dehydratase, irreversible (EC 4.2.1.10), encoded by WP_077074067.1.
- 3-Dehydroshikimate + H+ + Nicotinamide adenine dinucleotide phosphate - reduced <-> Nicotinamide adenine dinucleotide phosphate + Shikimate in the cytosol. Shikimate dehydrogenase (EC 1.1.1.282), encoded by WP_083717485.1.
- ATP + Shikimate -> ADP + H+ + Shikimate 5-phosphate in the cytosol. Shikimate kinase (EC 2.7.1.71), encoded by WP_077073740.1 or WP_083717588.1.
- Phosphoenolpyruvate + Shikimate 5-phosphate <-> 5-O-(1-Carboxyvinyl)-3-phosphoshikimate + Phosphate in the cytosol. 3-phosphoshikimate 1-carboxyvinyltransferase (EC 2.5.1.19), encoded by WP_077073737.1.
- 5-O-(1-Carboxyvinyl)-3-phosphoshikimate -> Chorismate + Phosphate in the cytosol. Chorismate synthase (EC 4.2.3.5), encoded by WP_077073739.1.
- Chorismate + L-Glutamine -> Anthranilate + L-Glutamate + H+ + Pyruvate in the cytosol. Anthranilate synthase (EC 4.1.3.27), encoded by WP_077073729.1 or WP_077073730.1 or WP_077073731.1.
- Anthranilate + 5-Phospho-alpha-D-ribose 1-diphosphate -> Diphosphate + N-(5-Phospho-D-ribosyl)anthranilate in the cytosol. Anthranilate phosphoribosyltransferase (EC 2.4.2.18), encoded by WP_077073730.1.
- N-(5-Phospho-D-ribosyl)anthranilate -> 1-(2-Carboxyphenylamino)-1-deoxy-D-ribulose 5-phosphate in the cytosol. Phosphoribosylanthranilate isomerase (irreversible) (EC 5.3.1.24), encoded by WP_077073728.1.
- 1-(2-Carboxyphenylamino)-1-deoxy-D-ribulose 5-phosphate + H+ -> C'-(3-Indolyl)-glycerol 3-phosphate + CO2 + H2O in the cytosol. Indole-3-glycerol-phosphate synthase (EC 4.1.1.48), encoded by WP_077073729.1.
- C'-(3-Indolyl)-glycerol 3-phosphate + L-Serine -> Glyceraldehyde 3-phosphate + H2O + L-Tryptophan in the cytosol. Tryptophan synthase (indoleglycerol phosphate) (EC 4.2.1.20), encoded by WP_077073726.1 or (WP_077073590.1 and WP_077073726.1) or (WP_077073726.1 and WP_077073727.1).
- C'-(3-Indolyl)-glycerol 3-phosphate -> Glyceraldehyde 3-phosphate + Indole in the cytosol. Tryptophan synthase (indoleglycerol phosphate) (EC 4.2.1.20), encoded by WP_077073726.1.
- Indole + L-Serine -> H2O + L-Tryptophan in the cytosol. Tryptophan synthase (indole) (EC 4.2.1.20), encoded by WP_077073590.1 or WP_077073727.1.
- 2-Oxoglutarate + L-Phenylalanine <-> L-Glutamate + Phenylpyruvate in the cytosol. Phenylalanine transaminase (EC 2.6.1.9), encoded by WP_077071750.1 or WP_077073896.1 or WP_077074007.1 or WP_077074042.1 or WP_077074102.1 or WP_083717138.1 or WP_083717188.1.
- 2-Oxoglutarate + L-Tyrosine <-> 3-(4-Hydroxyphenyl)pyruvate + L-Glutamate in the cytosol. Tyrosine transaminase (EC 2.6.1.1, 2.6.1.5, 2.6.1.57), encoded by WP_077071750.1 or WP_077073896.1 or WP_077074007.1 or WP_077074042.1 or WP_077074102.1 or WP_083717138.1 or WP_083717188.1.
- Coenzyme A + Phenylpyruvate + Ferredoxin (oxidized form 4:2) <-> CO2 + H+ + Phenylacetyl-CoA + Ferredoxin (reduced form 4:2) in the cytosol. Indolepyruvate ferredoxin oxidoreductase (phenylpyvurate), no gene assigned.
- Chorismate -> Prephenate in the cytosol. Chorismate mutase (EC 5.4.99.5), encoded by WP_077071380.1 or WP_077073736.1.
- Nicotinamide adenine dinucleotide + Prephenate -> 3-(4-Hydroxyphenyl)pyruvate + CO2 + Nicotinamide adenine dinucleotide - reduced in the cytosol. Prephenate dehydrogenase (EC 1.3.1.12), encoded by WP_077071380.1 or WP_077073738.1.
- H+ + Prephenate -> CO2 + H2O + Phenylpyruvate in the cytosol. Prephenate dehydratase (EC 4.2.1.91), encoded by WP_077073736.1.

Subsystem: Tyrosine, Tryptophan, and Phenylalanine Metabolism